Pathway: GnRH signaling pathway - Thamnophis sirtalis (common garter snake)
KEGG pathway tsr04912
Organism: Thamnophis sirtalis (common garter snake) (Eukaryotes > Animals > Reptiles > Squamata)
Genes are placed on KEGG's reference pathway by orthology. The organism may not use every step.
Only part of this genome's gene assignments is listed here.
Class: Organismal Systems > Endocrine system

Interactions and regulation (reference wiring, genes placed by orthology)
* 106539091 [GNRHR] activates GNAS and GNA11/106555020 [GNAQ].
* GNAS activates ADCY1 group (ADCY1, ADCY2, ADCY3, ADCY4, ADCY5, ADCY7, ADCY9, 106539925 [ADCY6], 106542281 [ADCY8]).
* ADCY1 group is linked to PRKACA/PRKACB via 3',5'-Cyclic AMP.
* PRKACA/PRKACB activates ATF4 by phosphorylation.
* GNA11/106555020 [GNAQ] activates PLCB1 group (PLCB1, PLCB4, PLCB2, PLCB3, 106550123 [PLCB]).
* PLCB1 group is linked to ITPR3 via D-myo-Inositol 1,4,5-trisphosphate.
* PLCB1 group is linked to PRKCA/PRKCB via Diacylglycerol.
* ITPR3 is linked to CALM2 group (CALM2, CALML4, CALM1, 106541822 [CALM], 106550532 [CALM], 106550935 [CALM], 106550937 [CALM]) via Calcium cation.
* CALM2 group activates CAMK2G group (CAMK2G, CAMK2B, CAMK2A, CAMK2D).
* PRKCA/PRKCB acts indirectly on MAP3K1 group (MAP3K1, MAP3K2, MAP3K3, MAP3K4, 106545629 [MAP3K3]), MAPK7, 106540727 [PLA2G4]/106547743 [PLA2G4], PLD1/PLD2/106548779 [PLD1_2], SRC and 106543337 [PTK2B].
* PRKCA/PRKCB activates RAF1 by phosphorylation.
* MAP3K1 group activates MAP2K6 by phosphorylation.
* MAP2K6 activates MAPK14 group (MAPK14, MAPK13, MAPK12, MAPK11) by phosphorylation.
* SRC acts indirectly on CDC42.
* SRC activates EGFR by phosphorylation.
* SRC indirectly activates HRAS group (HRAS, KRAS, NRAS, 106538715 [KRAS]).
* CDC42 acts indirectly on MAP3K1.
* MAP3K1 activates MAP2K7 by phosphorylation.
* MAP2K7 activates MAPK8/MAPK10/MAPK9 by phosphorylation.
* MAPK8/MAPK10/MAPK9 activates JUN by phosphorylation.
* EGFR activates GRB2.
* GRB2 activates SOS2.
* SOS2 activates HRAS group.
* HRAS group activates RAF1.
* RAF1 activates MAP2K1/MAP2K2 by phosphorylation.
* MAP2K1/MAP2K2 activates MAPK3/MAPK1 by phosphorylation.
* MAPK3/MAPK1 activates ELK1 and EGR1 by phosphorylation.
* HBEGF activates EGFR.

Genes
* 106548779: phospholipase D1/2 [K01115; EC 3.1.4.4]
* PLD1 (106555508): phospholipase D1/2 [K01115; EC 3.1.4.4]
* PLD2 (106556594): phospholipase D2 [K01115; EC 3.1.4.4]
* CALM2 (106538136): calmodulin [K02183]
* CALML4 (106540856): calmodulin-like protein 4 [K02183]
* 106541822: calmodulin-like [K02183]
* 106550532: calmodulin-alpha-like [K02183]
* 106550935: calmodulin-beta-like [K02183]
* 106550937: calmodulin, striated muscle-like [K02183]
* CALM1 (106553076): calmodulin [K02183]
* PRKCA (106538799): protein kinase C alpha type [K02677; EC 2.7.11.13]
* HRAS (106544570): GTPase HRas [K02833]
* SOS2 (106545945): son of sevenless homolog 2 [K03099]
* 106539091: gonadotropin-releasing hormone II receptor-like [K04280]
* PRKACA (106544707): cAMP-dependent protein kinase catalytic subunit alpha-like [K04345; EC 2.7.11.11]
* PRKACB (106555867): cAMP-dependent protein kinase catalytic subunit beta isoform X1 [K04345; EC 2.7.11.11]
* EGFR (106539158): epidermal growth factor receptor [K04361; EC 2.7.10.1]
* GRB2 (106553913): growth factor receptor-bound protein 2 [K04364]
* RAF1 (106541257): RAF proto-oncogene serine\/threonine-protein kinase-like [K04366; EC 2.7.11.1]
* RAF1 (106542299): RAF proto-oncogene serine/threonine-protein kinase [K04366; EC 2.7.11.1]
* MAP2K1 (106549118): dual specificity mitogen-activated protein kinase kinase 1 [K04368; EC 2.7.12.2]
* MAP2K2 (106555305): dual specificity mitogen-activated protein kinase kinase 2 [K04369; EC 2.7.12.2]
* MAPK3 (106539801): mitogen-activated protein kinase 1-like [K04371; EC 2.7.11.24]
* MAPK1 (106554657): mitogen-activated protein kinase 1 [K04371; EC 2.7.11.24]
* ATF4 (106550401): cyclic AMP-dependent transcription factor ATF-4 [K04374]
* ELK1 (106551261): ETS domain-containing protein Elk-1 [K04375]
* CDC42 (106554373): cell division control protein 42 homolog [K04393]
* MAP3K1 (106540861): mitogen-activated protein kinase kinase kinase 1 [K04416; EC 2.7.11.25]
* MAP3K2 (106548568): mitogen-activated protein kinase kinase kinase 2 [K04420; EC 2.7.11.25]
* MAP3K3 (106540521): mitogen-activated protein kinase kinase kinase 3 isoform X1 [K04421; EC 2.7.11.25]
* 106545629: LOW QUALITY PROTEIN: mitogen-activated protein kinase kinase kinase 3-like [K04421; EC 2.7.11.25]
* MAP3K4 (106549188): mitogen-activated protein kinase kinase kinase 4 isoform X1 [K04428; EC 2.7.11.25]
* MAP2K7 (106547907): dual specificity mitogen-activated protein kinase kinase 7 isoform X1 [K04431; EC 2.7.12.2]
* MAP2K6 (106543486): dual specificity mitogen-activated protein kinase kinase 6 [K04433; EC 2.7.12.2]
* MAPK8 (106539258): mitogen-activated protein kinase 8 isoform X1 [K04440; EC 2.7.11.24]
* MAPK10 (106547350): mitogen-activated protein kinase 10 isoform X1 [K04440; EC 2.7.11.24]
* MAPK9 (106550161): mitogen-activated protein kinase 9 isoform X1 [K04440; EC 2.7.11.24]
* MAPK14 (106539166): mitogen-activated protein kinase 14 isoform X1 [K04441; EC 2.7.11.24]
* MAPK13 (106539167): mitogen-activated protein kinase 13 [K04441; EC 2.7.11.24]
* MAPK12 (106539876): mitogen-activated protein kinase 12 isoform X1 [K04441; EC 2.7.11.24]
* MAPK11 (106556039): mitogen-activated protein kinase 11-like [K04441; EC 2.7.11.24]
* JUN (106545185): transcription factor AP-1 [K04448]
* MAPK7 (106557409): mitogen-activated protein kinase 7 [K04464; EC 2.7.11.24]
* CAMK2G (106544195): calcium/calmodulin-dependent protein kinase type II subunit gamma isoform X1 [K04515; EC 2.7.11.17]
* CAMK2B (106547696): calcium/calmodulin-dependent protein kinase type II subunit beta [K04515; EC 2.7.11.17]
* CAMK2A (106547763): calcium/calmodulin-dependent protein kinase type II subunit alpha [K04515; EC 2.7.11.17]
* CAMK2D (106557171): calcium\/calmodulin-dependent protein kinase type II delta chain [K04515; EC 2.7.11.17]
* GNAS (106537887): guanine nucleotide-binding protein G(s) subunit alpha isoform X1 [K04632]
* 106555020: guanine nucleotide-binding protein G(q) subunit alpha [K04634]
* GNA11 (106556348): guanine nucleotide-binding protein subunit alpha-11 [K04635]
* 106544410: voltage-dependent calcium channel L type alpha-1D [K04851]
* CACNA1D (106555246): voltage-dependent calcium channel L type alpha-1D [K04851]
* CACNA1S (106549619): voltage-dependent calcium channel L type alpha-1S [K04857]
* ITPR3 (106541215): inositol 1,4,5-trisphosphate receptor type 3 [K04960]
* FSHB (106541324): follitropin subunit beta [K05250]
* SRC (106551377): proto-oncogene tyrosine-protein kinase Src [K05704; EC 2.7.10.2]
* PLCB1 (106541049): 1-phosphatidylinositol 4,5-bisphosphate phosphodiesterase beta-1 [K05858; EC 3.1.4.11]
* PLCB4 (106542534): 1-phosphatidylinositol 4,5-bisphosphate phosphodiesterase beta-4 [K05858; EC 3.1.4.11]
* PLCB1 (106543825): phosphatidylinositol phospholipase C, beta [K05858; EC 3.1.4.11]
* PLCB2 (106544747): 1-phosphatidylinositol 4,5-bisphosphate phosphodiesterase beta-2 [K05858; EC 3.1.4.11]
* 106550123: phosphatidylinositol phospholipase C, beta [K05858; EC 3.1.4.11]
* PLCB3 (106553941): phosphatidylinositol phospholipase C, beta [K05858; EC 3.1.4.11]
* 106543337: protein-tyrosine kinase 2-beta-like [K05871; EC 2.7.10.2]
* 106538715: GTPase KRas [K07827]
* KRAS (106556456): GTPase KRas [K07827]
* NRAS (106556469): GTPase NRas [K07828]
* ADCY1 (106543976): adenylate cyclase type 1 [K08041; EC 4.6.1.1]
* ADCY2 (106545186): adenylate cyclase type 2-like isoform X1 [K08042; EC 4.6.1.1]
* ADCY3 (106555200): adenylate cyclase type 3 [K08043; EC 4.6.1.1]
* ADCY4 (106549385): adenylate cyclase type 4 [K08044; EC 4.6.1.1]
* ADCY5 (106553086): adenylate cyclase type 5 isoform X1 [K08045; EC 4.6.1.1]
* 106539925: adenylate cyclase type 6-like [K08046; EC 4.6.1.1]
* ADCY7 (106554339): adenylate cyclase type 7 [K08047; EC 4.6.1.1]
* 106542281: adenylate cyclase type 8 [K08048; EC 4.6.1.1]
* ADCY9 (106551564): adenylate cyclase type 9 [K08049; EC 4.6.1.1]
* 106547829: lutropin subunit beta [K08521]
* HBEGF (106543418): heparin-binding EGF-like growth factor [K08523]
* EGR1 (106545413): early growth response protein 1 [K09203]
* 106540727: cytosolic phospholipase A2 gamma-like [K16342; EC 3.1.1.4]
* 106547743: cytosolic phospholipase A2 zeta-like [K16342; EC 3.1.1.4]
* PRKCB (106544999): protein kinase C beta type [K19662; EC 2.7.11.13]
